Pathway: Tryptophan metabolism - Mucilaginibacter aureus
KEGG pathway maue00380
Organism: Mucilaginibacter aureus (Prokaryotes > Bacteria > Bacteroidota > Mucilaginibacter)
Projected from a reference pathway through KEGG orthologs, so not all of it need apply to this organism.
Only part of this genome's gene assignments is listed here.
Class: Metabolism > Amino acid metabolism

[Reactions]
3-Hydroxyanthranilate => Cinnavalininate. 2 3-Hydroxyanthranilate + 4 Oxygen <=> Cinnavalininate + 2 Superoxide + 2 Hydrogen peroxide + 2 H+ (R02670, EC 1.11.1.21). Catalysed by catalase-peroxidase: katG (ACFGVR_06730).
2-Oxoadipate => Glutaryl-CoA. 2-Oxoadipate + CoA + NAD+ <=> Glutaryl-CoA + CO2 + NADH + H+ (R01933, EC 1.2.1.-). Catalysed by dihydrolipoyl dehydrogenase: lpdA (ACFGVR_08085), lpdA (ACFGVR_11965).
